External stimuli response > light > UV-A/blue light
Glycine max, MapMan bin assignment (MapMan store resource 533)

Identifier: 26.1.2
Parent bin: External stimuli response > light
Child terms with annotated genes: External stimuli response > light > UV-A/blue light > cryptochrome-mediated photoperception (49); External stimuli response > light > UV-A/blue light > phototropin-mediated photoperception (19); External stimuli response > light > UV-A/blue light > zeitlupe-mediated photoperception (9); External stimuli response > light > UV-A/blue light > PLP-mediated photoperception (2)

External stimuli response > light > UV-A/blue light > cryptochrome-mediated photoperception (49):
- LOC100803700 (transcription factor BEE 1)
- LOC100796018 (transcription factor bHLH137)
- glyma.17g212900
- LOC100500466 (uncharacterized LOC100500466)
- LOC100787699 (transcription factor bHLH62)
- LOC100797839 (cryptochrome-1-like)
- LOC100790417 (transcription factor bHLH137)
- LOC100779351 (uncharacterized LOC100779351)
- LOC100810862 (transcription factor bHLH48)
- LOC100782014 (transcription factor BHLH094)
- CIB1 (basic helix-loop-helix transcription activator CIB1)
- PTF1 (transcription factor bHLH48-like)
- LOC100815751 (transcription factor bHLH63)
- LOC100806696 (transcription factor bHLH137)
- LOC100798855 (transcription factor bHLH63)
- LOC100801930 (transcription factor bHLH74)
- LOC100799133 (transcription factor bHLH48)
- LOC100793911 (protein BIC1)
- LOC100786551 (cryptochrome-1-like)
- LOC100778795 (transcription factor BHLH089)
- LOC100809878 (transcription factor bHLH79-like)
- LOC100777160 (transcription factor BEE 3)
- LOC100794464 (transcription factor bHLH74)
- LOC100806942 (transcription factor BEE 1)
- LOC100792377 (uncharacterized LOC100792377)
- LOC100306638 (helix loop helix domain-containing protein)
- LOC100815684 (protein BIC1)
- LOC100794893 (transcription factor BHLH094)
- LOC100784478 (transcription factor BHLH089)
- LOC100777509 (transcription factor bHLH137)
- LOC100797720 (transcription factor bHLH49)
- LOC100808627 (cryptochrome-2-like)
- CRY1a (cryptochrome 1)
- CRY2B (cryptochrome-2b)
- LOC100233234 (cryptochrome 2)
- LOC100810945 (transcription factor BEE 1)
- LOC100776143 (transcription factor bHLH62)
- LOC100799646 (transcription factor bHLH79)
- LOC100777819 (transcription factor bHLH79)
- LOC100812081 (transcription factor bHLH62)
- LOC102662483 (transcription factor bHLH74)
- LOC100814124 (transcription factor bHLH48)
- LOC100783810 (transcription factor bHLH49)
- LOC100787749 (transcription factor bHLH74)
- LOC100810928 (uncharacterized LOC100810928)
- LOC100815428 (cryptochrome-1-like)
- LOC100801233 (transcription factor bHLH62)
- LOC100819517 (transcription factor bHLH63)
- LOC100783312 (cryptochrome DASH, chloroplastic/mitochondrial)

External stimuli response > light > UV-A/blue light > phototropin-mediated photoperception (19):
- glyma.02g106800
- LOC102660719 (type-2 histone deacetylase 1)
- LOC100804783 (phototropin-2)
- LOC100817565 (phototropin-1)
- LOC100775429 (protein PHYTOCHROME KINASE SUBSTRATE 4)
- LOC100804863 (protein PHYTOCHROME KINASE SUBSTRATE 4)
- LOC102662885 (protein PHYTOCHROME KINASE SUBSTRATE 4)
- LOC100808154 (protein PHYTOCHROME KINASE SUBSTRATE 1)
- LOC100820227 (serine/threonine-protein kinase BLUS1)
- glyma.03g060900
- LOC100127361 (root phototropism protein 2-like)
- LOC100811572 (protein PHYTOCHROME KINASE SUBSTRATE 1)
- glyma.11g200200
- LOC100782043 (root phototropism protein 2)
- LOC100820096 (phototropin-2)
- LOC100776796 (phototropin-1)
- LOC100776768 (root phototropism protein 2)
- LOC100804524 (phototropin-1)
- glyma.18g120000

External stimuli response > light > UV-A/blue light > zeitlupe-mediated photoperception (9):
- GIGANTEA (protein GIGANTEA)
- E2 (protein GIGANTEA)
- FKF1 (circadian clock-associated FKF1)
- ZTL (adagio protein 1)
- ZTL2 (clock-associated PAS protein ZEITLUPE 2)
- LOC100812253 (adagio protein 3)
- ZTL1 (PAS protein ZEITLUPE 1)
- LOC100805523 (adagio protein 1)
- LOC100781641 (protein GIGANTEA)

External stimuli response > light > UV-A/blue light > PLP-mediated photoperception (2):
- PLP2 (proteolipid protein 2 (colonic epithelium-enriched))
- PLP1 (PAS/LOV protein 1)
